A KEGG organism pathway
Organism: Trichosporon asahii var. asahii (Eukaryotes > Fungi > Basidiomycetes > Tremellomycetes)
The steps and any description are KEGG's general ones. This genome's genes are matched to them by orthology.

Genes:
* A1Q1_01223: casein kinase II beta chain [K03115]
* A1Q1_07679: hypothetical protein [K03115]
* A1Q1_04900: casein kinase II, alpha chain [K03097; EC 2.7.11.1]
* A1Q1_01469: hypothetical protein [K14544]
* A1Q1_01658: hypothetical protein [K14545]
* A1Q1_05024: hypothetical protein [K14546]
* A1Q1_06260: hypothetical protein [K14548]
* A1Q1_06665: 57.7 kda trp-asp repeats containing protein [K14549]
* A1Q1_07517: hypothetical protein [K14550]
* A1Q1_07518: hypothetical protein [K14550]
* A1Q1_05119: hypothetical protein [K14552]
* A1Q1_07178: WD-repeat protein [K14553]
* A1Q1_02231: WD-repeat protein [K14554]
* A1Q1_06465: hypothetical protein [K14555]
* A1Q1_04796: hypothetical protein [K14556]
* A1Q1_07577: hypothetical protein [K14557]
* A1Q1_01840: hypothetical protein [K14558]
* A1Q1_05914: hypothetical protein [K14560]
* A1Q1_02189: rRNA primary transcript binding protein [K14561]
* A1Q1_03224: nucleolar protein, Nop1p [K14563; EC 2.1.1.-]
* A1Q1_04365: hypothetical protein [K14564]
* A1Q1_00491: pre-rRNA processing protein, Nop58p [K14565]
* A1Q1_02311: snRNP subunit [K12845]
* A1Q1_02315: hypothetical protein [K12845]
* A1Q1_01245: centromere/microtubule binding protein cbf5 [K11131; EC 5.4.99.-]
* A1Q1_07674: nucleolar protein family A member 2 [K11129]
* A1Q1_08118: small nucleolar RNP protein [K11128]
* A1Q1_04421: hypothetical protein [K14566]
* A1Q1_04257: nucleolar protein, component of the small subunit (SSU) processome, Utp14p [K14567]
* A1Q1_06118: protein required for the maturation of the 18S rRNA and 40S ribosome production, Emg1p [K14568; EC 2.1.1.260]
* A1Q1_04053: hypothetical protein [K14569]
* A1Q1_01620: hypothetical protein [K14521; EC 2.3.1.-]
* A1Q1_07873: RNA-3'-phosphate cyclase [K11108]
* A1Q1_04731: hypothetical protein [K03538; EC 3.1.26.5]
* A1Q1_07062: hypothetical protein [K03537; EC 3.1.26.5]
* A1Q1_02087: Ribonuclease P protein subunit p30 [K03539; EC 3.1.26.5]
* A1Q1_02164: ribonuclease H [K14570; EC 3.1.-.-]
* A1Q1_06055: 3'-5' exonuclease [K14570; EC 3.1.-.-]
* A1Q1_05660: hypothetical protein [K13288; EC 3.1.-.-]
* A1Q1_03823: hypothetical protein [K12618; EC 3.1.13.-]
* A1Q1_01719: nucleolar GTPase [K06943]
* A1Q1_02168: hypothetical protein [K14537]
* A1Q1_03842: hypothetical protein [K14538]
* A1Q1_04492: hypothetical protein [K14538]
* A1Q1_00274: helicase [K14571]
* A1Q1_05962: midasin [K14572]
* A1Q1_01355: hypothetical protein [K14573]
* A1Q1_03592: art-4 protein [K11883]
* A1Q1_07620: protein kinase [K14758; EC 2.7.11.1]
* A1Q1_00836: RAN small monomeric GTPase [K07936]
* A1Q1_03573: Crm1-F1 [K14290]
* A1Q1_02619: nonsense-mediated mRNA decay protein 3, putative [K07562]
* A1Q1_02801: hypothetical protein [K14284]
* A1Q1_02802: hypothetical protein [K14284]
* A1Q1_00802: eukaryotic translation initiation factor 6 (eif-6) [K03264]
* A1Q1_06861: 35S primary transcript processing-related protein [K14574]
* A1Q1_05723: translation elongation factor 2 [K14536; EC 3.6.5.-]
* A1Q1_07198: GTP-binding protein [K14539; EC 3.6.1.-]
* A1Q1_07500: peroxisome biosynthesis protein PAS1 (Peroxin-1) [K14575]
* A1Q1_03816: hypothetical protein [K18532; EC 2.7.4.3]
* A1Q1_01604: serine kinase, Rio1p [K07178; EC 2.7.11.1]
* A1Q1_02941: hypothetical protein [K07179; EC 2.7.11.1]

The pathway described above: Ribosome biogenesis in eukaryotes - Trichosporon asahii var. asahii
KEGG pathway tasa03008
Class: Genetic Information Processing > Translation

Ribosomes are the cellular factories responsible for making proteins. In eukaryotes, ribosome biogenesis involves the production and correct assembly of four rRNAs and about 80 ribosomal proteins. It requires hundreds of factors not present in the mature particle. In the absence of these proteins, ribosome biogenesis is stalled and cell growth is terminated even under optimal growth conditions. The primary pre-rRNA transcript is assembled into the 90S pre-ribosome, which contains both 40S and 60S assembly factors. Within this complex, the pre-rRNA is cleaved. pre-60S ribosomes are subjected to several sequential processing steps in the nucleoplasm involving numerous assembly intermediates before it is exported to the cytoplasm and matured into the 60S ribosomal subunit. The pre-40S ribosome is matured to the small ribosomal subunit in the cytoplasm by cleavage.
